# Ribosome - Aequoribacter fuscus
KEGG pathway afus03010
Organism: Aequoribacter fuscus (Prokaryotes > Bacteria > other Gammaproteobacteria > Aequoribacter)
Genes are placed on KEGG's reference pathway by orthology. The organism may not use every step.
Class: Genetic Information Processing > Translation

Genes
  EYZ66_10310: 30S ribosomal protein S1 [K02945]
  rpsB (EYZ66_05100): 30S ribosomal protein S2 [K02967]
  EYZ66_01915: 30S ribosomal protein S3 [K02982]
  EYZ66_02005: 30S ribosomal protein S4 [K02986]
  EYZ66_01970: 30S ribosomal protein S5 [K02988]
  EYZ66_03385: 30S ribosomal protein S6 [K02990]
  EYZ66_01855: 30S ribosomal protein S7 [K02992]
  EYZ66_01955: 30S ribosomal protein S8 [K02994]
  EYZ66_10805: 30S ribosomal protein S9 [K02996]
  EYZ66_01880: 30S ribosomal protein S10 [K02946]
  EYZ66_02000: 30S ribosomal protein S11 [K02948]
  EYZ66_01850: 30S ribosomal protein S12 [K02950]
  EYZ66_01995: 30S ribosomal protein S13 [K02952]
  EYZ66_01950: 30S ribosomal protein S14 [K02954]
  EYZ66_02990: 30S ribosomal protein S15 [K02956]
  EYZ66_08905: 30S ribosomal protein S16 [K02959]
  EYZ66_01930: 30S ribosomal protein S17 [K02961]
  rpsR (EYZ66_03390): 30S ribosomal protein S18 [K02963]
  EYZ66_01905: 30S ribosomal protein S19 [K02965]
  EYZ66_02095: 30S ribosomal protein S20 [K02968]
  EYZ66_00550: 30S ribosomal protein S21 [K02970]
  EYZ66_01825: 50S ribosomal protein L1 [K02863]
  EYZ66_01900: 50S ribosomal protein L2 [K02886]
  EYZ66_01885: 50S ribosomal protein L3 [K02906]
  EYZ66_01890: 50S ribosomal protein L4 [K02926]
  EYZ66_01945: 50S ribosomal protein L5 [K02931]
  EYZ66_01960: 50S ribosomal protein L6 [K02933]
  EYZ66_01835: 50S ribosomal protein L7/L12 [K02935]
  EYZ66_03400: 50S ribosomal protein L9 [K02939]
  EYZ66_01830: 50S ribosomal protein L10 [K02864]
  rplK (EYZ66_01820): 50S ribosomal protein L11 [K02867]
  EYZ66_10810: 50S ribosomal protein L13 [K02871]
  EYZ66_01935: 50S ribosomal protein L14 [K02874]
  EYZ66_01980: 50S ribosomal protein L15 [K02876]
  EYZ66_01920: 50S ribosomal protein L16 [K02878]
  rplQ (EYZ66_02015): 50S ribosomal protein L17 [K02879]
  EYZ66_01965: 50S ribosomal protein L18 [K02881]
  EYZ66_08890: 50S ribosomal protein L19 [K02884]
  EYZ66_10095: 50S ribosomal protein L20 [K02887]
  rplU (EYZ66_02075): 50S ribosomal protein L21 [K02888]
  EYZ66_01910: 50S ribosomal protein L22 [K02890]
  EYZ66_01895: 50S ribosomal protein L23 [K02892]
  EYZ66_01940: 50S ribosomal protein L24 [K02895]
  EYZ66_11020: 50S ribosomal protein L25/general stress protein Ctc [K02897]
  EYZ66_02080: 50S ribosomal protein L27 [K02899]
  EYZ66_13585: 50S ribosomal protein L28 [K02902]
  EYZ66_01925: 50S ribosomal protein L29 [K02904]
  EYZ66_01975: 50S ribosomal protein L30 [K02907]
  EYZ66_13245: 50S ribosomal protein L31 [K02909]
  EYZ66_06665: 50S ribosomal protein L32 [K02911]
  rpmG (EYZ66_13580): 50S ribosomal protein L33 [K02913]
  EYZ66_14195: 50S ribosomal protein L34 [K02914]
  EYZ66_10100: 50S ribosomal protein L35 [K02916]
  EYZ66_01990: 50S ribosomal protein L36 [K02919]
  EYZ66_00790: 16S ribosomal RNA [K01977]
  EYZ66_00805: 23S ribosomal RNA [K01980]
